Coenzyme A biosynthesis in Polaribacter butkevichii

Class: Cofactor biosynthesis. Proteins placed by automatic annotation (unreviewed entries).

Sub-pathway: CoA from (R)-pantothenate
Step 1 of 5: pantothenate kinase (EC 2.7.1.33). Genes: coaX (BTO14_00765, A0A2P6CAE8)
  (R)-pantothenate + ATP = (R)-4'-phosphopantothenate + ADP + H(+) [RHEA:16373]
Step 3 of 5: phosphopantothenoylcysteine decarboxylase (EC 4.1.1.36); phosphopantothenate--cysteine ligase (CTP) (EC 6.3.2.5). Genes: coaBC (BTO14_09795, A0A2P6CF79)
  N-[(R)-4-phosphopantothenoyl]-L-cysteine + H(+) = (R)-4'-phosphopantetheine + CO2 [RHEA:16793]
  (R)-4'-phosphopantothenate + L-cysteine + CTP = N-[(R)-4-phosphopantothenoyl]-L-cysteine + CMP + diphosphate + H(+) [RHEA:19397]
Step 4 of 5: pantetheine-phosphate adenylyltransferase (EC 2.7.7.3). Genes: coaD (BTO14_02660, A0A2P6CBB8)
  (R)-4'-phosphopantetheine + ATP + H(+) = 3'-dephospho-CoA + diphosphate [RHEA:19801]
Step 5 of 5: dephospho-CoA kinase (EC 2.7.1.24). Genes: coaE (BTO14_04505, A0A2P6CCC0)
  3'-dephospho-CoA + ATP = ADP + CoA + H(+) [RHEA:18245]
